Lipoate biosynthesis in Salimicrobium jeotgali MJ3

Genome GCF_001685435.2 (Bacilli); 2 of 3 orthologous groups present.

- LipA, Lipoate synthase (COG0320; EC 2.8.1.8): AAV35_RS09900 (WP_008592171.1, 315 aa)
  [[Fe-S] cluster scaffold protein carrying a second [4Fe-4S](2+) cluster] + N(6)-octanoyl-L-lysyl-[protein] + 2 oxidized [2Fe-2S]-[ferredoxin] + 2 S-adenosyl-L-methionine + 4 H(+) = [[Fe-S] cluster scaffold protein] + N(6)-[(R)-dihydrolipoyl]-L-lysyl-[protein] + 4 Fe(3+) + 2 hydrogen sulfide + 2 5'-deoxyadenosine + 2 L-methionine + 2 reduced [2Fe-2S]-[ferredoxin]
- LplA, Lipoate-protein ligase A (COG0095; EC 6.3.1.20): AAV35_RS02115 (WP_008591536.1, 270 aa), AAV35_RS09480 (WP_008590161.1, 332 aa), AAV35_RS09895 (WP_040609873.1, 272 aa)
  L-lysyl-[lipoyl-carrier protein] + (R)-lipoate + ATP = N(6)-[(R)-lipoyl]-L-lysyl-[lipoyl-carrier protein] + AMP + diphosphate + H(+)
Not found in this genome: LipB (COG0321)
